Urea degradation in Roseinatronobacter ekhonensis

Class: Nitrogen metabolism. Proteins placed by automatic annotation (unreviewed entries).

Sub-pathway: CO(2) and NH(3) from urea (urease route)
Step 1 of 1: urease (EC 3.5.1.5). Genes: ureA (ROE7235_01053, A0A3B0M5F6), ureC1 (ROE7235_01055, A0A3B0MJT2), ureB1 (ROE7235_01054, A0A3B0MTS6)
  urea + 2 H2O + H(+) = hydrogencarbonate + 2 NH4(+) [RHEA:20557]
